Clusters of the STRING functional association network
Organism: Pseudomonas aeruginosa

Mostly uncharacterized, incl. Protein of unknown function DUF3509, and BON domain: trpI (Transcriptional regulator TrpI); PA0038 (Hypothetical protein); PA0039 (Hypothetical protein); osmC (Osmotically inducible protein OsmC); PA0062 (Hypothetical protein); PA0329 (Conserved hypothetical protein); pfpI (Protease PfpI); PA0567 (Conserved hypothetical protein); PA0918 (Cytochrome b561); PA1323 (Hypothetical protein); PA1324 (Hypothetical protein); PA2166 (Hypothetical protein); cpo (Chloroperoxidase precursor); PA2747 (Hypothetical protein); PA3040 (Conserved hypothetical protein); PA3041 (Hypothetical protein); PA3042 (Hypothetical protein); PA3369 (Hypothetical protein); PA3370 (Hypothetical protein); PA3371 (Hypothetical protein); PA3691 (Hypothetical protein); lptF (Lipotoxon F, LptF); PA3795 (Probable oxidoreductase); PA3819 (Conserved hypothetical protein); ppiC2 (Peptidyl-prolyl cis-trans isomerase C2); PA4394 (Conserved hypothetical protein); mscL (Conductance mechanosensitive channel); PA4717 (Conserved hypothetical protein); PA4738 (Conserved hypothetical protein); PA4739 (Conserved hypothetical protein); osmE (Osmotically inducible lipoprotein OsmE); PA4880 (Probable bacterioferritin); mdoH (Periplasmic glucans biosynthesis protein MdoH); opgG (Conserved hypothetical protein); PA5178 (Conserved hypothetical protein); PA5424 (Conserved hypothetical protein); PA5481 (Hypothetical protein); PA5482 (Hypothetical protein)
Mostly uncharacterized, incl. Protein of unknown function DUF3509, and BON domain: trpI (Transcriptional regulator TrpI); PA0038 (Hypothetical protein); PA0039 (Hypothetical protein); osmC (Osmotically inducible protein OsmC); PA0062 (Hypothetical protein); PA0329 (Conserved hypothetical protein); pfpI (Protease PfpI); PA0567 (Conserved hypothetical protein); PA1323 (Hypothetical protein); PA1324 (Hypothetical protein); PA2166 (Hypothetical protein); PA2747 (Hypothetical protein); PA3040 (Conserved hypothetical protein); PA3041 (Hypothetical protein); PA3042 (Hypothetical protein); PA3369 (Hypothetical protein); PA3370 (Hypothetical protein); PA3371 (Hypothetical protein); PA3691 (Hypothetical protein); lptF (Lipotoxon F, LptF); PA3795 (Probable oxidoreductase); PA3819 (Conserved hypothetical protein); ppiC2 (Peptidyl-prolyl cis-trans isomerase C2); PA4717 (Conserved hypothetical protein); PA4738 (Conserved hypothetical protein); PA4739 (Conserved hypothetical protein); osmE (Osmotically inducible lipoprotein OsmE); PA4880 (Probable bacterioferritin); PA5178 (Conserved hypothetical protein); PA5424 (Conserved hypothetical protein); PA5481 (Hypothetical protein); PA5482 (Hypothetical protein)
Mostly uncharacterized, incl. DUF883 N-terminal domain, and Domain of unknown function DUF4398: trpI (Transcriptional regulator TrpI); PA0038 (Hypothetical protein); PA0039 (Hypothetical protein); osmC (Osmotically inducible protein OsmC); PA0062 (Hypothetical protein); PA0329 (Conserved hypothetical protein); pfpI (Protease PfpI); PA0567 (Conserved hypothetical protein); PA1323 (Hypothetical protein); PA1324 (Hypothetical protein); PA3040 (Conserved hypothetical protein); PA3041 (Hypothetical protein); PA3042 (Hypothetical protein); PA3691 (Hypothetical protein); lptF (Lipotoxon F, LptF); PA3795 (Probable oxidoreductase); PA3819 (Conserved hypothetical protein); ppiC2 (Peptidyl-prolyl cis-trans isomerase C2); PA4717 (Conserved hypothetical protein); osmE (Osmotically inducible lipoprotein OsmE); PA4880 (Probable bacterioferritin); PA5178 (Conserved hypothetical protein); PA5424 (Conserved hypothetical protein)
Mixed, incl. DUF883 N-terminal domain, and Domain of unknown function DUF4398: osmC (Osmotically inducible protein OsmC); PA0062 (Hypothetical protein); pfpI (Protease PfpI); PA0567 (Conserved hypothetical protein); PA1323 (Hypothetical protein); PA1324 (Hypothetical protein); PA3040 (Conserved hypothetical protein); PA3041 (Hypothetical protein); PA3042 (Hypothetical protein); PA3691 (Hypothetical protein); lptF (Lipotoxon F, LptF); PA3795 (Probable oxidoreductase); PA3819 (Conserved hypothetical protein); PA4717 (Conserved hypothetical protein); osmE (Osmotically inducible lipoprotein OsmE); PA4880 (Probable bacterioferritin); PA5424 (Conserved hypothetical protein)
Mixed, incl. DUF883 N-terminal domain, and Domain of unknown function DUF4398: osmC (Osmotically inducible protein OsmC); pfpI (Protease PfpI); PA1323 (Hypothetical protein); PA1324 (Hypothetical protein); PA3040 (Conserved hypothetical protein); PA3041 (Hypothetical protein); PA3042 (Hypothetical protein); PA3691 (Hypothetical protein); lptF (Lipotoxon F, LptF); osmE (Osmotically inducible lipoprotein OsmE); PA4880 (Probable bacterioferritin)
Mixed, incl. Domain of unknown function DUF4398, and BamE-like: osmC (Osmotically inducible protein OsmC); PA1323 (Hypothetical protein); PA1324 (Hypothetical protein); PA3691 (Hypothetical protein); lptF (Lipotoxon F, LptF); osmE (Osmotically inducible lipoprotein OsmE)
Mixed, incl. Glycine zipper 2TM domain, and Aldo/keto reductase family: PA0062 (Hypothetical protein); PA0567 (Conserved hypothetical protein); PA3795 (Probable oxidoreductase); PA3819 (Conserved hypothetical protein); PA4717 (Conserved hypothetical protein); PA5424 (Conserved hypothetical protein)
Mixed, incl. Inhibitor of vertebrate lysozyme: PA3369 (Hypothetical protein); PA3370 (Hypothetical protein); PA3371 (Hypothetical protein); PA5481 (Hypothetical protein); PA5482 (Hypothetical protein)
Glucan biosynthetic process, and Mechanosensitive ion channel activity: PA0918 (Cytochrome b561); cpo (Chloroperoxidase precursor); PA4394 (Conserved hypothetical protein); mscL (Conductance mechanosensitive channel); mdoH (Periplasmic glucans biosynthesis protein MdoH); opgG (Conserved hypothetical protein)
Mostly uncharacterized, incl. Glucose/Sorbosone dehydrogenase, and Protein of unknown function (DUF2388): PA0737 (Hypothetical protein); PA1471 (Hypothetical protein); PA2145 (Hypothetical protein); PA2167 (Hypothetical protein); PA2174 (Hypothetical protein); PA2175 (Hypothetical protein); PA2176 (Hypothetical protein); PA2414 (L-sorbosone dehydrogenase); PA2415 (Hypothetical protein); PA2562 (Hypothetical protein); PA5212 (Hypothetical protein)
Protein of unknown function (DUF2388), and Signal: PA0737 (Hypothetical protein); PA1471 (Hypothetical protein); PA2167 (Hypothetical protein); PA2562 (Hypothetical protein); PA5212 (Hypothetical protein)
Mixed, incl. RuvA domain 2-like, and SNF2, N-terminal: PA0021 (Conserved hypothetical protein); PA0489 (Probable phosphoribosyl transferase); hepA (RNA helicase HepA); PA4424 (Conserved hypothetical protein); PA5201 (Conserved hypothetical protein); PA5290 (Conserved hypothetical protein); radC (DNA repair protein RadC)
Mixed, incl. Anion:cation symporter activity, and Aminotransferase class-V: cysZ (Probable sulfate uptake protein); PA2143 (Hypothetical protein); PA2954 (Hypothetical protein); PA2955 (Hypothetical protein); PA2956 (Conserved hypothetical protein); PA2957 (Probable transcriptional regulator); PA2958 (Hypothetical protein)
Mixed, incl. Calycin, and Protein of unknown function DUF924: PA2569 (Hypothetical protein); blc (Outer membrane lipoprotein Blc); PA5108 (Hypothetical protein); PA5109 (Hypothetical protein); PA5526 (Hypothetical protein)
Mixed, incl. Fimbrial-type adhesion domain superfamily, and PapD-like superfamily: PA0040 (Conserved hypothetical protein); PA0041 (Probable hemagglutinin); PA0060 (Conserved hypothetical protein); PA0488 (Conserved hypothetical protein); PA0497 (Hypothetical protein); PA0498 (Hypothetical protein); PA0499 (Probable pili assembly chaperone); PA0542 (Conserved hypothetical protein); lpxO2 (Lipopolysaccharide biosynthetic protein LpxO2); cupC1 (Fimbrial subunit CupC1); cupC2 (Chaperone CupC2); cupC3 (Usher CupC3); rmuC (Conserved hypothetical protein); PA1972 (Conserved hypothetical protein); cupA1 (Fimbrial subunit CupA1); cupA2 (Chaperone CupA2); cupA3 (Usher CupA3); cupA4 (Fimbrial subunit CupA4); cupA5 (Chaperone CupA5); PA2136 (Hypothetical protein); PA2462 (Hypothetical protein); PA2463 (Hypothetical protein); PA2542 (Conserved hypothetical protein); PA2543 (Conserved hypothetical protein); PA2695 (Conserved hypothetical protein); PA3310 (Conserved hypothetical protein); PA3535 (Probable serine protease); glpM (Membrane protein GlpM); PA3674 (Hypothetical protein); cupB6 (Fimbrial subunit CupB6); cupB5 (Adhesive protein CupB5); cupB4 (Chaperone CupB4); cupB3 (Usher CupB3); cupB2 (Chaperone CupB2); cupB1 (Probable fimbrial subunit CupB1); PA4171 (Probable protease); lpxO1 (Lipopolysaccharide biosynthetic protein LpxO1); PA4540 (Hypothetical protein); PA4541 (Hypothetical protein); PA4624 (Hypothetical protein); PA4625 (Hypothetical protein); PA4642 (Hypothetical protein); PA4644 (Hypothetical protein); upp (Uracil phosphoribosyltransferase); uraA (Uracil permease); PA4648 (Hypothetical protein); PA4649 (Hypothetical protein); PA4650 (Hypothetical protein); PA4651 (Probable pili assembly chaperone); PA4652 (Hypothetical protein); PA4653 (Hypothetical protein); PA4879 (Conserved hypothetical protein); PA5194 (Hypothetical protein); PA5284 (Hypothetical protein)
Mixed, incl. Fimbrial-type adhesion domain superfamily, and PapD-like superfamily: PA0040 (Conserved hypothetical protein); PA0041 (Probable hemagglutinin); PA0497 (Hypothetical protein); PA0498 (Hypothetical protein); PA0499 (Probable pili assembly chaperone); lpxO2 (Lipopolysaccharide biosynthetic protein LpxO2); cupC1 (Fimbrial subunit CupC1); cupC2 (Chaperone CupC2); cupC3 (Usher CupC3); rmuC (Conserved hypothetical protein); PA1972 (Conserved hypothetical protein); cupA1 (Fimbrial subunit CupA1); cupA2 (Chaperone CupA2); cupA3 (Usher CupA3); cupA4 (Fimbrial subunit CupA4); cupA5 (Chaperone CupA5); PA2462 (Hypothetical protein); PA2463 (Hypothetical protein); PA2542 (Conserved hypothetical protein); PA2543 (Conserved hypothetical protein); PA3310 (Conserved hypothetical protein); PA3535 (Probable serine protease); cupB6 (Fimbrial subunit CupB6); cupB5 (Adhesive protein CupB5); cupB4 (Chaperone CupB4); cupB3 (Usher CupB3); cupB2 (Chaperone CupB2); cupB1 (Probable fimbrial subunit CupB1); PA4171 (Probable protease); lpxO1 (Lipopolysaccharide biosynthetic protein LpxO1); PA4540 (Hypothetical protein); PA4541 (Hypothetical protein); PA4624 (Hypothetical protein); PA4625 (Hypothetical protein); PA4642 (Hypothetical protein); PA4644 (Hypothetical protein); upp (Uracil phosphoribosyltransferase); uraA (Uracil permease); PA4648 (Hypothetical protein); PA4649 (Hypothetical protein); PA4650 (Hypothetical protein); PA4651 (Probable pili assembly chaperone); PA4652 (Hypothetical protein); PA4653 (Hypothetical protein); PA5194 (Hypothetical protein); PA5284 (Hypothetical protein)
Mixed, incl. Adhesion domain superfamily, and Pili assembly chaperone, bacterial: PA0040 (Conserved hypothetical protein); PA0041 (Probable hemagglutinin); PA0497 (Hypothetical protein); PA0498 (Hypothetical protein); PA0499 (Probable pili assembly chaperone); cupC1 (Fimbrial subunit CupC1); cupC2 (Chaperone CupC2); cupC3 (Usher CupC3); cupA1 (Fimbrial subunit CupA1); cupA2 (Chaperone CupA2); cupA3 (Usher CupA3); cupA4 (Fimbrial subunit CupA4); cupA5 (Chaperone CupA5); PA2462 (Hypothetical protein); PA2463 (Hypothetical protein); PA2542 (Conserved hypothetical protein); PA2543 (Conserved hypothetical protein); PA3535 (Probable serine protease); cupB6 (Fimbrial subunit CupB6); cupB5 (Adhesive protein CupB5); cupB4 (Chaperone CupB4); cupB3 (Usher CupB3); cupB2 (Chaperone CupB2); cupB1 (Probable fimbrial subunit CupB1); PA4171 (Probable protease); PA4540 (Hypothetical protein); PA4541 (Hypothetical protein); PA4624 (Hypothetical protein); PA4625 (Hypothetical protein); PA5284 (Hypothetical protein)
Pili assembly chaperone, bacterial, and Adhesion domain superfamily: cupC1 (Fimbrial subunit CupC1); cupC2 (Chaperone CupC2); cupC3 (Usher CupC3); cupA1 (Fimbrial subunit CupA1); cupA2 (Chaperone CupA2); cupA3 (Usher CupA3); cupA4 (Fimbrial subunit CupA4); cupA5 (Chaperone CupA5); cupB6 (Fimbrial subunit CupB6); cupB5 (Adhesive protein CupB5); cupB4 (Chaperone CupB4); cupB3 (Usher CupB3); cupB2 (Chaperone CupB2); cupB1 (Probable fimbrial subunit CupB1)
Response to oxygen levels: cupA1 (Fimbrial subunit CupA1); cupA2 (Chaperone CupA2); cupA3 (Usher CupA3); cupA4 (Fimbrial subunit CupA4); cupA5 (Chaperone CupA5)
Pili assembly chaperone, bacterial, and Fimbrial-type adhesion domain: cupB6 (Fimbrial subunit CupB6); cupB5 (Adhesive protein CupB5); cupB4 (Chaperone CupB4); cupB3 (Usher CupB3); cupB2 (Chaperone CupB2); cupB1 (Probable fimbrial subunit CupB1)
Type V protein secretion system complex, and Haemagglutination activity domain: PA0040 (Conserved hypothetical protein); PA0041 (Probable hemagglutinin); PA2462 (Hypothetical protein); PA2463 (Hypothetical protein); PA2542 (Conserved hypothetical protein); PA2543 (Conserved hypothetical protein); PA3535 (Probable serine protease); PA4171 (Probable protease); PA4540 (Hypothetical protein); PA4541 (Hypothetical protein); PA4624 (Hypothetical protein); PA4625 (Hypothetical protein)
TAM protein secretion complex, and Type V protein secretion system complex: PA2542 (Conserved hypothetical protein); PA2543 (Conserved hypothetical protein); PA4540 (Hypothetical protein); PA4541 (Hypothetical protein); PA4624 (Hypothetical protein); PA4625 (Hypothetical protein)
Mixed, incl. Spore coat protein U, and Aspartyl/Asparaginyl beta-hydroxylase: lpxO2 (Lipopolysaccharide biosynthetic protein LpxO2); rmuC (Conserved hypothetical protein); PA1972 (Conserved hypothetical protein); PA3310 (Conserved hypothetical protein); lpxO1 (Lipopolysaccharide biosynthetic protein LpxO1); PA4642 (Hypothetical protein); PA4644 (Hypothetical protein); upp (Uracil phosphoribosyltransferase); uraA (Uracil permease); PA4648 (Hypothetical protein); PA4649 (Hypothetical protein); PA4650 (Hypothetical protein); PA4651 (Probable pili assembly chaperone); PA4652 (Hypothetical protein); PA4653 (Hypothetical protein); PA5194 (Hypothetical protein)
Spore coat protein U, and Fimbrial membrane usher, conserved site: PA4648 (Hypothetical protein); PA4649 (Hypothetical protein); PA4650 (Hypothetical protein); PA4651 (Probable pili assembly chaperone); PA4652 (Hypothetical protein); PA4653 (Hypothetical protein)
Mixed, incl. Ion transporter-like, CBS domain, and Chromosome segregation: smc (Conserved hypothetical protein); cmk (Cytidylate kinase); rluB (Conserved hypothetical protein); PA3197 (Hypothetical protein); PA3198 (Conserved hypothetical protein); PA3748 (Conserved hypothetical protein); der (Conserved hypothetical protein); rluE (Probable pseudouridine synthase); PA3981 (Conserved hypothetical protein); ybeY (Conserved hypothetical protein); PA3983 (Conserved hypothetical protein); PA5362 (Conserved hypothetical protein)
Aspartyl/Asparaginyl beta-hydroxylase, and Phosphoethanolamine transferase: lpxO2 (Lipopolysaccharide biosynthetic protein LpxO2); PA1972 (Conserved hypothetical protein); PA3310 (Conserved hypothetical protein); lpxO1 (Lipopolysaccharide biosynthetic protein LpxO1); PA5194 (Hypothetical protein)
Pseudouridine synthase, RsuA/RluB/E/F, and Chromosome segregation: smc (Conserved hypothetical protein); cmk (Cytidylate kinase); rluB (Conserved hypothetical protein); PA3197 (Hypothetical protein); PA3198 (Conserved hypothetical protein); der (Conserved hypothetical protein); rluE (Probable pseudouridine synthase)
Mixed, incl. Protein of unknown function DUF1161, and Type 3 secretion system pilotin: PA0060 (Conserved hypothetical protein); PA0488 (Conserved hypothetical protein); PA0542 (Conserved hypothetical protein); PA2695 (Conserved hypothetical protein); glpM (Membrane protein GlpM); PA3674 (Hypothetical protein)
Mixed, incl. Molybdate ion transport, and VRR-NUC domain: PA1288 (Probable outer membrane protein precursor); modC (Molybdenum transport protein ModC); modB (Molybdenum transport protein ModB); modA (Molybdate-binding periplasmic protein precursor ModA); PA1864 (Probable transcriptional regulator); fan1 (Hypothetical protein); PA1866 (Hypothetical protein); PA1956 (Hypothetical protein); mntP (Conserved hypothetical protein); PA3441 (Probable molybdopterin-binding protein); pra (Protein activator); PA4874 (Conserved hypothetical protein)
Molybdate ion transport, and VRR-NUC domain: modC (Molybdenum transport protein ModC); modB (Molybdenum transport protein ModB); modA (Molybdate-binding periplasmic protein precursor ModA); PA1864 (Probable transcriptional regulator); fan1 (Hypothetical protein); PA1866 (Hypothetical protein)
Mixed, incl. Outer membrane protein transport protein (OMPP1/FadL/TodX), and Molybdenum-pterin binding domain: PA1288 (Probable outer membrane protein precursor); PA1956 (Hypothetical protein); PA3441 (Probable molybdopterin-binding protein); pra (Protein activator); PA4874 (Conserved hypothetical protein)
Mixed, incl. Acetyltransferase (GNAT) family, and Sulphur transport: PA0449 (Hypothetical protein); PA0483 (Probable acetyltransferase); PA0543 (Hypothetical protein); PA0715 (Hypothetical protein); PA0716 (Hypothetical protein); PA2582 (Hypothetical protein); eco (Ecotin precursor); PA2756 (Hypothetical protein); PA2757 (Hypothetical protein); PA2758 (Probable transcriptional regulator); PA4026 (Probable acetyltransferase); PA4518 (Hypothetical protein); PA4643 (Hypothetical protein); PA4972 (Hypothetical protein); PA5430 (Hypothetical protein); PA5432 (Probable acetyltransferase); PA5433 (Conserved hypothetical protein)
Mixed, incl. Annealing activity, and Chlorhexidine efflux transporter: PA2582 (Hypothetical protein); PA2756 (Hypothetical protein); PA2757 (Hypothetical protein); PA2758 (Probable transcriptional regulator); PA4643 (Hypothetical protein); PA4972 (Hypothetical protein)
Acetyltransferase (GNAT) family, and Sulphur transport: PA0449 (Hypothetical protein); PA0483 (Probable acetyltransferase); PA4026 (Probable acetyltransferase); PA5430 (Hypothetical protein); PA5432 (Probable acetyltransferase); PA5433 (Conserved hypothetical protein)
Mostly uncharacterized, incl. Protein tyrosine phosphatase activity, and Acyl transferase/acyl hydrolase/lysophospholipase: plcB (Phospholipase C, PlcB); PA0027 (Hypothetical protein); PA0028 (Hypothetical protein); PA0278 (Hypothetical protein); PA0279 (Probable transcriptional regulator); PA0709 (Hypothetical protein); yfiB (YfiB); yfiR (YfiR); PA1168 (Hypothetical protein); loxA (Probable lipoxygenase); PA2440 (Hypothetical protein); PA2441 (Hypothetical protein); PA2563 (Probable sulfate transporter); PA2660 (Hypothetical protein); PA2661 (Hypothetical protein); ptpA (Phosphotyrosine protein phosphatase); PA2980 (Conserved hypothetical protein); PA2985 (Hypothetical protein); PA3241 (Hypothetical protein); PA3389 (Probable ring-cleaving dioxygenase); PA3390 (Hypothetical protein); PA3577 (Hypothetical protein); PA3578 (Conserved hypothetical protein); tpbA (Protein tyrosine phosphatase TpbA); PA3886 (Hypothetical protein); sotB (Probable major facilitator superfamily (MFS) transporter); PA5132 (Hypothetical protein); PA5219 (Hypothetical protein); PA5295 (Hypothetical protein)
Mixed, incl. Acyl transferase/acyl hydrolase/lysophospholipase, and Antibiotic biosynthesis monooxygenase: plcB (Phospholipase C, PlcB); PA0027 (Hypothetical protein); PA0028 (Hypothetical protein); PA0278 (Hypothetical protein); PA0279 (Probable transcriptional regulator); PA0709 (Hypothetical protein); PA1168 (Hypothetical protein); loxA (Probable lipoxygenase); PA2563 (Probable sulfate transporter); PA2660 (Hypothetical protein); PA2661 (Hypothetical protein); PA3241 (Hypothetical protein); PA3389 (Probable ring-cleaving dioxygenase); PA3390 (Hypothetical protein); PA3577 (Hypothetical protein); PA3578 (Conserved hypothetical protein); sotB (Probable major facilitator superfamily (MFS) transporter); PA5219 (Hypothetical protein)
Mixed, incl. Acyl transferase/acyl hydrolase/lysophospholipase, and Antibiotic biosynthesis monooxygenase: PA0709 (Hypothetical protein); PA1168 (Hypothetical protein); loxA (Probable lipoxygenase); PA2660 (Hypothetical protein); PA2661 (Hypothetical protein); PA3241 (Hypothetical protein); PA3389 (Probable ring-cleaving dioxygenase); PA3390 (Hypothetical protein); PA3577 (Hypothetical protein); PA3578 (Conserved hypothetical protein); sotB (Probable major facilitator superfamily (MFS) transporter); PA5219 (Hypothetical protein)
Mixed, incl. Antibiotic biosynthesis monooxygenase, and Phenazine biosynthesis PhzF protein: PA0709 (Hypothetical protein); PA3389 (Probable ring-cleaving dioxygenase); PA3390 (Hypothetical protein); PA3577 (Hypothetical protein); PA3578 (Conserved hypothetical protein); sotB (Probable major facilitator superfamily (MFS) transporter); PA5219 (Hypothetical protein)
Acyl transferase/acyl hydrolase/lysophospholipase, and Arachidonic acid metabolism: PA1168 (Hypothetical protein); loxA (Probable lipoxygenase); PA2660 (Hypothetical protein); PA2661 (Hypothetical protein); PA3241 (Hypothetical protein)
Mixed, incl. Protein tyrosine phosphatase activity, and CAAX-box protein maturation: yfiB (YfiB); yfiR (YfiR); PA2440 (Hypothetical protein); PA2441 (Hypothetical protein); ptpA (Phosphotyrosine protein phosphatase); PA2980 (Conserved hypothetical protein); PA2985 (Hypothetical protein); tpbA (Protein tyrosine phosphatase TpbA); PA3886 (Hypothetical protein); PA5132 (Hypothetical protein); PA5295 (Hypothetical protein)
